Gut microbiome atlas model msp_1255: Chloroalkane and chloroalkene degradation
Organism: unclassified Faecalibacterium (metagenomic species pangenome msp_1255)
3 reactions.
The model file names no subsystems; reactions are grouped by the subsystem or pathway that their identifiers have in BiGG, VMH, KEGG or MetaCyc, so a group may be only a fragment of its pathway.

reaction | equation | compartment | EC | gene rule | PMID
rxn03596: 1,2-Dichloroethane halidohydrolase | H2O + Dutch liquid ⇌ H+ + Cl- + 2-Chloroethanol | cytosol | 3.8.1.5 | - | -
rxn03668: trans-1,3-Dichloropropene chlorohydrolase | H2O + trans-1,3-Dichloropropene ⇌ H+ + Cl- + trans-3-Chloro-2-propene-1-ol | cytosol | 3.8.1.5 | - | -
rxn03669: cis-1,3-Dichloropropene chlorohydrolase | H2O + cis-1,3-Dichloropropene ⇌ H+ + Cl- + cis-3-Chloro-2-propene-1-ol | cytosol | 3.8.1.5 | - | -